Fatty Acid Metabolism in Asticcacaulis benevestitus DSM 16100 ATCC BAA 896
Subsystem of EMBL GEMs Asticcacaulis benevestitus DSM 16100 ATCC BAA 896, a genome-scale metabolic model of Asticcacaulis benevestitus DSM 16100 ATCC BAA 896. It holds 5 reactions and 1 gene.
The model file names no subsystems; reactions are grouped by the subsystem or pathway that their identifiers have in BiGG, VMH, KEGG or MetaCyc, so a group may be only a fragment of its pathway.

reaction | equation | compartment | EC | gene rule | PMID
PLCD | H2O + Phosphatidyl 1D myo inositol → 1,2-Diacyl-sn-glycerol (dihexadecanoyl, n-C16:0) + H+ + 1D-myo-Inositol 1-phosphate | cytosol | - | WP_018084004.1 | -
PLIPA1E160 | H2O + Phosphatidylethanolamine (dihexadecanoyl, n-C16:0) → 2-Acyl-sn-glycero-3-phosphoethanolamine (n-C16:0) + H+ + Hexadecanoate (n-C16:0) | cytosol | 3.1.1.32 | - | -
FAO2: Fatty acid oxidation (n-C16:0) | ATP + 8 CoA + 7 FAD + 7 H2O + Hexadecanoate (n-C16:0) + 7 NAD+ → 8 Acetyl-CoA + AMP + 7 FADH2 + 7 H+ + 7 NADH + Diphosphate | cytosol | - | - | -
PLIPA1E180 | H2O + Phosphatidylethanolamine (dioctadecanoyl, n-C18:0) → 2-Acyl-sn-glycero-3-phosphoethanolamine (n-C18:0) + H+ + Octadecanoate (n-C18:0) | cytosol | 3.1.1.32 | - | -
FAO3: Fatty acid oxidation (octadecanoate) | ATP + 9 CoA + 8 FAD + 8 H2O + 8 NAD+ + Octadecanoate (n-C18:0) → 9 Acetyl-CoA + AMP + 8 FADH2 + 8 H+ + 8 NADH + Diphosphate | cytosol | - | - | -